Organism: Hyphomonas hirschiana VP5. Proteins placed by automatic annotation (unreviewed entries).

Sub-pathway: 2-hydroxy-3-oxobutyl phosphate from D-ribulose 5-phosphate
Step 1 of 1: 3,4-dihydroxy-2-butanone-4-phosphate synthase (EC 4.1.99.12). Genes: ribB (HHI_15913, A0A059FAC2)
  D-ribulose 5-phosphate = (2S)-2-hydroxy-3-oxobutyl phosphate + formate + H(+) [RHEA:18457]

Sub-pathway: riboflavin from 2-hydroxy-3-oxobutyl phosphate and 5-amino-6-(D-ribitylamino)uracil
Step 1 of 2: 6,7-dimethyl-8-ribityllumazine synthase (EC 2.5.1.78). Genes: ribH (HHI_15918, A0A059FAH7)
  (2S)-2-hydroxy-3-oxobutyl phosphate + 5-amino-6-(D-ribitylamino)uracil = 6,7-dimethyl-8-(1-D-ribityl)lumazine + phosphate + 2 H2O + H(+) [RHEA:26152]

Not placed at a step:
Other members. Genes: HHI_15903 (A0A059FAK0)

Pathway: riboflavin biosynthesis (cofactor biosynthesis) in Hyphomonas hirschiana VP5.
